Melanogenesis - Monodelphis domestica (gray short-tailed opossum)
KEGG pathway mdo04916
Organism: Monodelphis domestica (gray short-tailed opossum) (Eukaryotes > Animals > Mammals > Didelphimorphia)
Genes are placed on KEGG's reference pathway by orthology. The organism may not use every step.
Class: Organismal Systems > Endocrine system

Cutaneous melanin pigment plays a critical role in camouflage, mimicry, social communication, and protection against harmful effects of solar radiation. Melanogenesis is under complex regulatory control by multiple agents. The most important positive regulator of melanogenesis is the MC1 receptor with its ligands melanocortic peptides. MC1R activates the cyclic AMP (cAMP) response-element binding protein (CREB). Increased expression of MITF and its activation by phosphorylation (P) stimulate the transcription of tyrosinase (TYR), tyrosinase-related protein 1 (TYRP1), and dopachrome tautomerase (DCT), which produce melanin. Melanin synthesis takes place within specialized intracellular organelles named melanosomes. Melanin-containing melanosomes then move from the perinuclear region to the dendrite tips and are transferred to keratinocytes by a still not well-characterized mechanism.

[Interactions and regulation (reference wiring, genes placed by orthology)]
POMC activates MC1R.
MC1R activates GNAS/100029582 [GNAS].
GNAS/100029582 [GNAS] activates ADCY1 group (ADCY1, ADCY2, ADCY3, ADCY4, ADCY5, ADCY7, ADCY8, ADCY9).
WNT2 group (WNT2, WNT2B, WNT3, WNT3A, WNT4, WNT5A, WNT5B, WNT6, WNT7B, WNT7A, WNT8B, WNT8A, WNT9A, WNT9B, WNT10A, WNT11, WNT16, WNT1) activates FZD2 group (FZD2, FZD3, FZD4, FZD5, FZD8, FZD6, FZD1, FZD7, FZD10, FZD9) by phosphorylation.
FZD2 group activates GNAO1/GNAQ by phosphorylation.
GNAO1/GNAQ activates DVL1/DVL3/DVL2 by phosphorylation.
DVL1/DVL3/DVL2 inhibits GSK3B.
GSK3B inhibits CTNNB1 by phosphorylation.
CTNNB1 activates TCF7 group (TCF7, TCF7L1, TCF7L2, LEF1).
TCF7 group induces expression of MITF.
ASIP inhibits MC1R.
PRKACB/PRKACA/100032298 [PKA] activates the complex of EP300/CREBBP + CREB1 group (CREB1, CREB3L2, CREB3L4, CREB3L3, CREB3L1, CREB3) by phosphorylation.
The complex of EP300/CREBBP + CREB1 group induces expression of MITF.
KITLG activates KIT.
KIT activates HRAS group (HRAS, KRAS, NRAS, 100022523 [NRAS]).
HRAS group activates RAF1.
RAF1 activates MAP2K1/MAP2K2 by phosphorylation.
MAP2K1/MAP2K2 activates MAPK1/MAPK3 by phosphorylation.
MAPK1/MAPK3 activates MITF by phosphorylation.
MITF induces expression of TYR, TYRP1 and DCT.
EDN1 activates EDNRB.
EDNRB activates GNAO1 group (GNAO1, GNAI1, GNAI3, GNAI2).
GNAO1 group activates PLCB4 group (PLCB4, PLCB1, PLCB2, PLCB3).
PLCB4 group is linked to CALM3 group (CALM3, CALM1, CALM2, CALML4, 100015722 [CALM], 100022649 [CALM]) via Calcium cation.
PLCB4 group is linked to PRKCA/PRKCB via Diacylglycerol.
CALM3 group activates CAMK2D group (CAMK2D, CAMK2G, CAMK2B, CAMK2A).
PRKCA/PRKCB acts indirectly on PRKACB/PRKACA/100032298 [PKA].
PRKCB activates TYR by phosphorylation.

[Genes]
POMC (554192): proopiomelanocortin [K05228]
ASIP (100032347): agouti signaling protein [K08725]
MC1R (100618641): melanocortin 1 receptor [K04199]
GNAS (100021523): GNAS complex locus [K04632]
100029582: guanine nucleotide-binding protein G(s) subunit alpha [K04632]
ADCY1 (100030463): adenylate cyclase 1 [K08041; EC 4.6.1.1]
ADCY2 (100013164): adenylate cyclase 2 [K08042; EC 4.6.1.1]
ADCY3 (100025332): adenylate cyclase 3 [K08043; EC 4.6.1.1]
ADCY4 (100030872): adenylate cyclase 4 [K08044; EC 4.6.1.1]
ADCY5 (100019274): adenylate cyclase 5 [K08045; EC 4.6.1.1]
ADCY7 (100013823): adenylate cyclase 7 [K08047; EC 4.6.1.1]
ADCY8 (100026554): adenylate cyclase 8 [K08048; EC 4.6.1.1]
ADCY9 (100013831): adenylate cyclase 9 [K08049; EC 4.6.1.1]
PRKACB (100011211): protein kinase cAMP-activated catalytic subunit beta [K04345; EC 2.7.11.11]
PRKACA (100026861): protein kinase cAMP-activated catalytic subunit alpha [K04345; EC 2.7.11.11]
100032298: cAMP-dependent protein kinase catalytic subunit alpha [K04345; EC 2.7.11.11]
CREB1 (100014049): cAMP responsive element binding protein 1 [K05870]
CREB3L2 (100017208): cAMP responsive element binding protein 3 like 2 [K09048]
CREB3L4 (100020067): cAMP responsive element binding protein 3 like 4 [K09048]
CREB3L3 (100022547): cAMP responsive element binding protein 3 like 3 [K09048]
CREB3L1 (100015046): cAMP responsive element binding protein 3 like 1 [K09048]
CREB3 (103104366): cAMP responsive element binding protein 3 [K09048]
EP300 (100028102): E1A binding protein p300 [K04498; EC 2.3.1.48]
CREBBP (100013876): CREB binding protein [K04498; EC 2.3.1.48]
MITF (100020078): melanogenesis associated transcription factor [K09455]
WNT1 (100032741): Wnt family member 1 [K03209]
WNT2 (100011991): Wnt family member 2 [K00182]
WNT2B (100033140): Wnt family member 2B [K00182]
WNT3 (100024702): Wnt family member 3 [K00312]
WNT3A (100025651): Wnt family member 3A [K00312]
WNT4 (100026048): Wnt family member 4 [K00408]
WNT5A (100012859): Wnt family member 5A [K00444]
WNT5B (100021212): Wnt family member 5B [K00444]
WNT6 (100010861): Wnt family member 6 [K00445]
WNT7B (100014091): Wnt family member 7B [K00572]
WNT7A (100028905): Wnt family member 7A [K00572]
WNT8B (100027787): Wnt family member 8B [K00714]
WNT8A (100024816): Wnt family member 8A [K00714]
WNT9A (100025627): Wnt family member 9A [K01064]
WNT9B (100024657): Wnt family member 9B [K01064]
WNT10A (100010973): Wnt family member 10A [K01357]
WNT11 (100028529): Wnt family member 11 [K01384]
WNT16 (100012964): Wnt family member 16 [K01558]
FZD1 (100027981): frizzled class receptor 1 [K02432]
FZD7 (100019281): frizzled class receptor 7 [K02432]
FZD2 (100023490): frizzled class receptor 2 [K02235]
FZD3 (100030835): frizzled class receptor 3 [K02329]
FZD4 (100025855): frizzled class receptor 4 [K02354]
FZD5 (100016198): frizzled class receptor 5 [K02375]
FZD8 (100018016): frizzled class receptor 8 [K02375]
FZD6 (100023959): frizzled class receptor 6 [K02376]
FZD10 (100028967): frizzled class receptor 10 [K02842]
FZD9 (100029447): frizzled class receptor 9 [K02842]
GNAO1 (100015137): G protein subunit alpha o1 [K04534]
GNAQ (100011605): G protein subunit alpha q [K04634]
DVL1 (100010047): dishevelled segment polarity protein 1 [K02353]
DVL3 (100022768): dishevelled segment polarity protein 3 [K02353]
DVL2 (100617787): dishevelled segment polarity protein 2 [K02353]
GSK3B (100012447): glycogen synthase kinase 3 beta [K03083; EC 2.7.11.26]
CTNNB1 (100022896): catenin beta 1 [K02105]
TCF7 (100017589): transcription factor 7 (T-cell specific, HMG-box) [K02620]
TCF7L1 (100030368): transcription factor 7 like 1 [K04490]
TCF7L2 (100021451): transcription factor 7 like 2 [K04491]
LEF1 (100011783): lymphoid enhancer binding factor 1 [K04492]
KITLG (100021399): KIT ligand [K05461]
KIT (100017501): KIT proto-oncogene receptor tyrosine kinase [K05091; EC 2.7.10.1]
HRAS (100032921): HRas proto-oncogene, GTPase [K02833]
KRAS (554186): KRAS proto-oncogene, GTPase [K07827]
NRAS (554197): neuroblastoma RAS viral oncogene homolog [K07828]
100022523: GTPase NRas-like [K07828]
RAF1 (100015410): Raf-1 proto-oncogene, serine/threonine kinase [K04366; EC 2.7.11.1]
MAP2K1 (100018410): mitogen-activated protein kinase kinase 1 [K04368; EC 2.7.12.2]
MAP2K2 (100018044): mitogen-activated protein kinase kinase 2 [K04369; EC 2.7.12.2]
MAPK1 (100028096): mitogen-activated protein kinase 1 [K04371; EC 2.7.11.24]
MAPK3 (100012916): mitogen-activated protein kinase 3 [K04371; EC 2.7.11.24]
TYR (100010166): tyrosinase [K00505; EC 1.14.18.1]
TYRP1 (100019721): tyrosinase related protein 1 [K00506; EC 1.14.18.-]
DCT (100027305): dopachrome tautomerase [K01827; EC 5.3.3.12]
EDN1 (100026601): endothelin 1 [K16366]
EDNRB (100013240): endothelin receptor type [K04198]
GNAI1 (100013052): G protein subunit alpha i1 [K04630]
GNAI3 (100030095): G protein subunit alpha i3 [K04630]
GNAI2 (100032986): G protein subunit alpha i2 [K04630]
PLCB4 (100033281): phospholipase [K05858; EC 3.1.4.11]
PLCB1 (100031660): phospholipase [K05858; EC 3.1.4.11]
PLCB2 (100031869): phospholipase [K05858; EC 3.1.4.11]
PLCB3 (100031263): phospholipase [K05858; EC 3.1.4.11]
CALM3 (100021688): calmodulin 3 [K02183]
CALM1 (100018191): calmodulin 1 [K02183]
CALM2 (100032171): calmodulin 2 [K02183]
CALML4 (100025795): calmodulin like 4 [K02183]
100015722: calmodulin-alpha-like [K02183]
100022649: calmodulin-alpha-like [K02183]
CAMK2D (100011784): calcium/calmodulin dependent protein kinase II delta [K04515; EC 2.7.11.17]
CAMK2G (100010898): calcium/calmodulin dependent protein kinase II gamma [K04515; EC 2.7.11.17]
CAMK2B (100024521): calcium/calmodulin dependent protein kinase II beta [K04515; EC 2.7.11.17]
CAMK2A (100028973): calcium/calmodulin dependent protein kinase II alpha [K04515; EC 2.7.11.17]
PRKCA (100024674): protein kinase [K02677; EC 2.7.11.13]
PRKCB (100013346): protein kinase [K19662; EC 2.7.11.13]

[Compounds on the reference map, across all species]
Calcium cation; L-Tyrosine; Diacylglycerol; 3',5'-Cyclic AMP; D-myo-Inositol 1,4,5-trisphosphate; Melanin

[Related pathways]
Tyrosine metabolism; MAPK signaling pathway; Wnt signaling pathway; Melanoma
